IMP biosynthesis via de novo pathway in Ogataea parapolymorpha DL-1

Class: Purine metabolism. Proteins placed by automatic annotation (unreviewed entries).

Sub-pathway: IMP from 5-formamido-1-(5-phospho-D-ribosyl)imidazole-4-carboxamide
Step 1 of 1: IMP cyclohydrolase (EC 3.5.4.10); phosphoribosylaminoimidazolecarboxamide formyltransferase (EC 2.1.2.3). Genes: HPODL_01436 (W1Q925)
  IMP + H2O = 5-formamido-1-(5-phospho-D-ribosyl)imidazole-4-carboxamide [RHEA:18445]
  (6R)-10-formyltetrahydrofolate + 5-amino-1-(5-phospho-beta-D-ribosyl)imidazole-4-carboxamide = 5-formamido-1-(5-phospho-D-ribosyl)imidazole-4-carboxamide + (6S)-5,6,7,8-tetrahydrofolate [RHEA:22192]

Sub-pathway: N(1)-(5-phospho-D-ribosyl)glycinamide from 5-phospho-alpha-D-ribose 1-diphosphate
Step 1 of 2: amidophosphoribosyltransferase (EC 2.4.2.14). Genes: HPODL_01354 (W1Q8T9)
  5-phospho-beta-D-ribosylamine + L-glutamate + diphosphate = 5-phospho-alpha-D-ribose 1-diphosphate + L-glutamine + H2O [RHEA:14905]

Sub-pathway: N(2)-formyl-N(1)-(5-phospho-D-ribosyl)glycinamide from N(1)-(5-phospho-D-ribosyl)glycinamide (10-formyl THF route)
Step 1 of 1: phosphoribosylglycinamide formyltransferase 1 (EC 2.1.2.2). Genes: HPODL_00691 (W1QGT3)
  N(1)-(5-phospho-beta-D-ribosyl)glycinamide + (6R)-10-formyltetrahydrofolate = N(2)-formyl-N(1)-(5-phospho-beta-D-ribosyl)glycinamide + (6S)-5,6,7,8-tetrahydrofolate + H(+) [RHEA:15053]

Sub-pathway: 5-amino-1-(5-phospho-D-ribosyl)imidazole from N(2)-formyl-N(1)-(5-phospho-D-ribosyl)glycinamide
Step 1 of 2: phosphoribosylformylglycinamidine synthase (EC 6.3.5.3). Genes: HPODL_03014 (W1Q7P4)
  N(2)-formyl-N(1)-(5-phospho-beta-D-ribosyl)glycinamide + L-glutamine + ATP + H2O = 2-formamido-N(1)-(5-O-phospho-beta-D-ribosyl)acetamidine + L-glutamate + ADP + phosphate + H(+) [RHEA:17129]
Step 2 of 2: phosphoribosylformylglycinamidine cyclo-ligase (EC 6.3.3.1); phosphoribosylamine--glycine ligase (EC 6.3.4.13). Genes: HPODL_04258 (W1QC90)
  2-formamido-N(1)-(5-O-phospho-beta-D-ribosyl)acetamidine + ATP = 5-amino-1-(5-phospho-beta-D-ribosyl)imidazole + ADP + phosphate + H(+) [RHEA:23032]
  5-phospho-beta-D-ribosylamine + glycine + ATP = N(1)-(5-phospho-beta-D-ribosyl)glycinamide + ADP + phosphate + H(+) [RHEA:17453]

Sub-pathway: 5-amino-1-(5-phospho-D-ribosyl)imidazole-4-carboxylate from 5-amino-1-(5-phospho-D-ribosyl)imidazole (carboxylase route)
Step 1 of 1: phosphoribosylaminoimidazole carboxylase (EC 4.1.1.21). Genes: HPODL_03845 (W1QC94)
  5-amino-1-(5-phospho-D-ribosyl)imidazole-4-carboxylate + H(+) = 5-amino-1-(5-phospho-beta-D-ribosyl)imidazole + CO2 [RHEA:10792]

Sub-pathway: 5-amino-1-(5-phospho-D-ribosyl)imidazole-4-carboxamide from 5-amino-1-(5-phospho-D-ribosyl)imidazole-4-carboxylate
Step 1 of 2: phosphoribosylaminoimidazolesuccinocarboxamide synthase (EC 6.3.2.6). Genes: HPODL_00840 (W1QHB6)
  5-amino-1-(5-phospho-D-ribosyl)imidazole-4-carboxylate + L-aspartate + ATP = (2S)-2-[5-amino-1-(5-phospho-beta-D-ribosyl)imidazole-4-carboxamido]succinate + ADP + phosphate + 2 H(+) [RHEA:22628]
Step 2 of 2: adenylosuccinate lyase (EC 4.3.2.2). Genes: HPODL_03802 (W1QC40)
  N(6)-(1,2-dicarboxyethyl)-AMP = fumarate + AMP [RHEA:16853]
  (2S)-2-[5-amino-1-(5-phospho-beta-D-ribosyl)imidazole-4-carboxamido]succinate = 5-amino-1-(5-phospho-beta-D-ribosyl)imidazole-4-carboxamide + fumarate [RHEA:23920]
